Organism: Aspergillus phoenicis ATCC 13157. Proteins placed by automatic annotation (unreviewed entries).

Sub-pathway: chorismate from D-erythrose 4-phosphate and phosphoenolpyruvate
Step 1 of 7: 3-deoxy-7-phosphoheptulonate synthase (EC 2.5.1.54). Genes: M752DRAFT_245356 (A0A370PY78)
  D-erythrose 4-phosphate + phosphoenolpyruvate + H2O = 7-phospho-2-dehydro-3-deoxy-D-arabino-heptonate + phosphate [RHEA:14717]
Step 6 of 7: 3-phosphoshikimate 1-carboxyvinyltransferase (EC 2.5.1.19); 3-dehydroquinate synthase (EC 4.2.3.4); 3-dehydroquinate dehydratase (EC 4.2.1.10); shikimate dehydrogenase (NADP(+)) (EC 1.1.1.25); shikimate kinase (EC 2.7.1.71). Genes: M752DRAFT_5130 (A0A370Q011)
  3-phosphoshikimate + phosphoenolpyruvate = 5-O-(1-carboxyvinyl)-3-phosphoshikimate + phosphate [RHEA:21256]
  7-phospho-2-dehydro-3-deoxy-D-arabino-heptonate = 3-dehydroquinate + phosphate [RHEA:21968]
  3-dehydroquinate = 3-dehydroshikimate + H2O [RHEA:21096]
  shikimate + NADP(+) = 3-dehydroshikimate + NADPH + H(+) [RHEA:17737]
  shikimate + ATP = 3-phosphoshikimate + ADP + H(+) [RHEA:13121]
Step 7 of 7: chorismate synthase (EC 4.2.3.5). Genes: M752DRAFT_326821 (A0A370PLN7)
  5-O-(1-carboxyvinyl)-3-phosphoshikimate = chorismate + phosphate [RHEA:21020]

Not placed at a step:
Other members. Genes: M752DRAFT_306154 (A0A370PXC9)

Pathway: chorismate biosynthesis (metabolic intermediate biosynthesis) in Aspergillus phoenicis ATCC 13157.
